Pathway: One carbon pool by folate - Apirhabdus apintestini
KEGG pathway aapt00670
Organism: Apirhabdus apintestini (Prokaryotes > Bacteria > Enterobacteria > Apirhabdus)
Genes are placed on KEGG's reference pathway by orthology. The organism may not use every step.
Only part of this genome's gene assignments is listed here.
Class: Metabolism > Metabolism of cofactors and vitamins

Reactions:
- 5,10-Methenyltetrahydrofolate => Tetrahydrofolate. 5'-Phosphoribosylglycinamide + 5,10-Methenyltetrahydrofolate + H2O <=> 5'-Phosphoribosyl-N-formylglycinamide + Tetrahydrofolate (R04326, EC 2.1.2.2). Catalysed by phosphoribosylglycinamide formyltransferase 1: purN (QNH14_04920).
- 10-Formyltetrahydrofolate <=> Tetrahydrofolate. 10-Formyltetrahydrofolate + 5'-Phosphoribosylglycinamide <=> Tetrahydrofolate + 5'-Phosphoribosyl-N-formylglycinamide (R04325, EC 2.1.2.2). Catalysed by phosphoribosylglycinamide formyltransferase 1: purN.

Other genes on the map:
- gcvH (QNH14_16540): glycine cleavage system H protein [K02437]
